Gut microbiome atlas model msp_1386: Butanoate metabolism
Organism: unclassified Ruminococcaceae (metagenomic species pangenome msp_1386)
5 reactions.
The model file names no subsystems; reactions are grouped by the subsystem or pathway that their identifiers have in BiGG, VMH, KEGG or MetaCyc, so a group may be only a fragment of its pathway.

1. butyraldehyde:NAD+ oxidoreductase (CoA-acetylating), EC 1.2.1.10, 1.2.1.57
   NAD + CoA + Butanal => NADH + H+ + Butyryl-CoA  (cytosol)

2. 4-Hydroxybutanoate:NAD+ oxidoreductase, EC 1.1.1.61
   NADH + H+ + 4-Oxobutanoate => NAD + 4-Hydroxybutanoate  (cytosol)

3. acetyl-CoA: 4-hydroxybutanoate CoA transferase, EC 2.8.3.-
   Acetyl-CoA + 4-Hydroxybutanoate <=> Acetate + 4-Hydroxybutyryl-CoA  (cytosol)

4. 4-hydroxybutyryl-CoA dehydratase, EC 4.2.1.120
   4-Hydroxybutyryl-CoA <=> H2O + 3-Butenoyl-CoA  (cytosol)

5. Vinylacetyl-CoA delta3-delta2-isomerase, EC 5.3.3.3
   3-Butenoyl-CoA <=> Crotonyl-CoA  (cytosol)